glycerol-3-phosphate shuttle

Organism: Zea mays Tzi8
Source: MaizeGDB_E2P2_Tzi8 E2P2 pathway table (computationally predicted pathway/genome database)

Steps:
1. glycerone phosphate + NADH + H+ => sn-glycerol 3-phosphate + NAD+ (EC 1.1.1.8; 1.1.1.8-RXN)
   enzyme: glycerol-3-phosphate dehydrogenase (NAD(+)), encoded by Zm00042ab144330, Zm00042ab146140, Zm00042ab317430, Zm00042ab368910, Zm00042ab371410, Zm00042ab386300
   follows step 2
2. an electron-transfer quinone + sn-glycerol 3-phosphate [in] => an electron-transfer quinol + glycerone phosphate [in] (EC 1.1.5.3; RXN-15745; location: inner membrane (sensu Gram-negative Bacteria))
   enzyme: glycerol-3-phosphate dehydrogenase, encoded by Zm00042ab439890

Genes (7): Zm00042ab144330, Zm00042ab146140, Zm00042ab317430, Zm00042ab368910, Zm00042ab371410, Zm00042ab386300, Zm00042ab439890

Identifier: PWY-6118
Synonyms: G3P shuttle; glycerol-3-P shuttle
Pathway class: Other
Linked pathways: glycerone phosphate -> glycolysis I (from glucose 6-phosphate)
Evidence in the reference record: computational, experimental
References: PMID 2719977

Summary (from the reference record of this pathway):
The rates of oxidation and reduction of NAD and NADH must be balanced for the continuation of both catabolism and anabolism. NADH, produced in the cytosol during glycolysis, need to be oxidized to NAD+. The net NADH oxidation process in the cell occurs primarily via mitochondrial respiration. However, NADH cannot traverse the inner mitochondrial membrane [PMID 16661409]. Therefore, cytosolic reducing equivalents must be transferred to the mitochondria through metabolite shuttles that operate between the two compartments. One such shuttle is the glycerol-3-phosphate shuttle (G3P shuttle). This shuttle involves the combined actions of a cytoplasmic glycerol-3-phosphate dehydrogenase (NAD+) (EC 1.1.1.8) and a FAD-dependent mitochondrial glycerol-3-phosphate dehydrogenase (EC 1.1.5.3). The cytosolic enzyme consumes NADH during the conversion of dihydroxyacetone phosphate to sn-glycerol-3-phosphate, which can pass through the permeable mitochondrial outer membrane. sn-glycerol-3-phosphate is then reoxidized to dihydroxyacetone phosphate at the outer surface of the inner mitochondrial membrane by the mitochondrial FAD-dependent enzyme, which donates the electrons to the mitochondrial quinone pool. The dihydroxyacetone phosphate is subsequently channeled back to the cytosol. The shuttle operates in yeast, animals and plants [PMID 16415206].
